# Glycosaminoglycan biosynthesis - chondroitin sulfate / dermatan sulfate - Anopheles maculipalpis
KEGG pathway amap00532
Organism: Anopheles maculipalpis (Eukaryotes > Animals > Insects > Diptera)
The steps and any description are KEGG's general ones. This genome's genes are matched to them by orthology.
Only part of this genome's gene assignments is listed here.
Class: Metabolism > Glycan biosynthesis and metabolism

## Glycosaminoglycan biosynthesis, linkage tetrasaccharide (module M00057, complete in this genome)
Step 1: [Protein]-L-serine => (Xyl)1 (Ser)1. UDP-D-xylose + [Protein]-L-serine <=> UDP + G00154 (R05925, EC 2.4.2.26). Catalysed by protein xylosyltransferase: 126560881, 126561560.
Step 2: (Xyl)1 (Ser)1 => (Gal)1 (Xyl)1 (Ser)1. UDP-D-galactose + G00154 <=> UDP + G00155 (R05926, EC 2.4.1.133). Catalysed by xylosylprotein 4-beta-galactosyltransferase: beta4GalT7 (126565064).
Step 3: (Gal)1 (Xyl)1 (Ser)1 => (Gal)2 (Xyl)1 (Ser)1. UDP-D-galactose + G00155 <=> UDP + G00156 (R05927, EC 2.4.1.134). Catalysed by galactosylxylosylprotein 3-beta-galactosyltransferase: beta3GalTII (126564811).
Step 4: (Gal)2 (Xyl)1 (Ser)1 => (Gal)2 (GlcA)1 (Xyl)1 (Ser)1. UDP-D-glucuronate + G00156 <=> UDP + G00157 (R05928, EC 2.4.1.135). Catalysed by galactosylgalactosylxylosylprotein 3-beta-glucuronosyltransferase 3: GlcAT-I (126558541).

## Glycosaminoglycan biosynthesis, chondroitin sulfate backbone (module M00058, complete in this genome)
Step 1: (Gal)2 (GlcA)1 (Xyl)1 (Ser)1 => (Gal)2 (GalNAc)1 (GlcA)1 (Xyl)1 (Ser)1. UDP-N-acetyl-D-galactosamine + G00157 <=> UDP + G00158 (R05929, EC 2.4.1.174). Catalysed by chondroitin sulfate N-acetylgalactosaminyltransferase 1/2: Csgalnact (126561787).
Step 2: (Gal)2 (GalNAc)1 (GlcA)1 (Xyl)1 (Ser)1 => (Gal)2 (GalNAc)1 (GlcA)2 (Xyl)1 (Ser)1. UDP-D-glucuronate + G00158 <=> UDP + G00159 (R05931, EC 2.4.1.226). Catalysed by chondroitin polymerizing factor: Chpf (126568494); chondroitin sulfate synthase: Chsy (126568188).
Step 3: (Gal)2 (GalNAc)1 (GlcA)2 (Xyl)1 (Ser)1 => (Gal)2 (GalNAc)2 (GlcA)2 (Xyl)1 (Ser)1. UDP-N-acetyl-D-galactosamine + G00159 <=> UDP + G00160 (R05932, EC 2.4.1.175). Catalysed by chondroitin polymerizing factor: Chpf; chondroitin sulfate synthase: Chsy.

## Other genes on the map
- 126556208: carbohydrate sulfotransferase 8-like [K01017; EC 2.8.2.5]
- 126558531: carbohydrate sulfotransferase 11 [K01017; EC 2.8.2.5]
- 126562437: carbohydrate sulfotransferase 11 [K01017; EC 2.8.2.5]

## Modules complete in this genome
- Glycosaminoglycan biosynthesis, linkage tetrasaccharide (M00057)
- Glycosaminoglycan biosynthesis, chondroitin sulfate backbone (M00058)
